Tyrosine metabolism - Sulfitobacter albidus
KEGG pathway sual00350
Organism: Sulfitobacter albidus (Prokaryotes > Bacteria > Alphaproteobacteria > Sulfitobacter)
Derived from the reference map by orthology, which does not show that the pathway is active here.
Class: Metabolism > Amino acid metabolism

## Tyrosine degradation, tyrosine => homogentisate (module M00044, partly present)
(1) L-Tyrosine <=> 3-(4-Hydroxyphenyl)pyruvate. L-Tyrosine + 2-Oxoglutarate <=> 3-(4-Hydroxyphenyl)pyruvate + L-Glutamate (R00734, EC 2.6.1.1, 2.6.1.9). Catalysed by aspartate aminotransferase: KDD17_03440, KDD17_17065; aspartate aminotransferase: KDD17_13500; histidinol-phosphate aminotransferase: KDD17_09645, KDD17_11330.
(2) 3-(4-Hydroxyphenyl)pyruvate => Homogentisate. 3-(4-Hydroxyphenyl)pyruvate + Oxygen <=> Homogentisate + CO2 (R02521, EC 1.13.11.27). Catalysed by 4-hydroxyphenylpyruvate dioxygenase: hppD (KDD17_08945).
(3) Homogentisate => 4-Maleylacetoacetate. Homogentisate + Oxygen <=> 4-Maleylacetoacetate (R02519, EC 1.13.11.5). Catalysed by homogentisate 1,2-dioxygenase: hmgA (KDD17_16930).
(4) 4-Maleylacetoacetate <=> 4-Fumarylacetoacetate (R03181, EC 5.2.1.2). Catalysed by maleylacetoacetate isomerase: maiA (KDD17_16965).
(5) 4-Fumarylacetoacetate => Acetoacetate + Fumarate. Acetoacetate + Fumarate <=> 4-Fumarylacetoacetate + H2O (R01364, EC 3.7.1.2). Catalysed by fumarylacetoacetase: fahA (KDD17_16940).

## Further reactions
* 2-Hydroxy-5-carboxymethylmuconate semialdehyde <=> 5-Carboxymethyl-2-hydroxymuconate. 2-Hydroxy-5-carboxymethylmuconate semialdehyde + NAD+ + H2O <=> 5-Carboxymethyl-2-hydroxymuconate + NADH + H+ (R04418, EC 1.2.1.60). Catalysed by 5-carboxymethyl-2-hydroxymuconic-semialdehyde dehydrogenase: hpaE (KDD17_17110).
* 5-Carboxymethyl-2-hydroxymuconate <=> 5-Carboxy-2-oxohept-3-enedioate (R04379, EC 5.3.3.10). Catalysed by 5-carboxymethyl-2-hydroxymuconate isomerase: KDD17_17105.
* 3,4-Dihydroxy-L-phenylalanine => Dopamine. 3,4-Dihydroxy-L-phenylalanine <=> Dopamine + CO2 (R02080, EC 4.1.1.28). Catalysed by aromatic-L-amino-acid/L-tryptophan decarboxylase: KDD17_17120.
* L-Tyrosine => Tyramine. L-Tyrosine <=> Tyramine + CO2 (R00736, EC 4.1.1.28). Catalysed by aromatic-L-amino-acid/L-tryptophan decarboxylase: KDD17_17120.
* 3-Fumarylpyruvate => Pyruvate + Fumarate. 3-Fumarylpyruvate + H2O <=> Fumarate + Pyruvate (R01085, EC 3.7.1.20). Catalysed by fumarylpyruvate hydrolase: KDD17_13710.
* 2,4-Dihydroxyhept-2-enedioate => Succinate semialdehyde. Succinate semialdehyde + Pyruvate <=> 2,4-Dihydroxyhept-2-enedioate (R01647, EC 4.1.2.52). Catalysed by 4-hydroxy-2-oxoheptanedioate aldolase: KDD17_16430.
* Succinate semialdehyde => Succinate. Succinate semialdehyde + NAD+ + H2O <=> Succinate + NADH + H+ (R00713, EC 1.2.1.16). Catalysed by succinate-semialdehyde dehydrogenase / glutarate-semialdehyde dehydrogenase: KDD17_16240.
* Succinate semialdehyde => Succinate. Succinate semialdehyde + NADP+ + H2O <=> Succinate + NADPH + H+ (R00714, EC 1.2.1.16, 1.2.1.79). Catalysed by succinate-semialdehyde dehydrogenase / glutarate-semialdehyde dehydrogenase: KDD17_16240.
